Arginine and proline metabolism - Chryseobacterium camelliae
KEGG pathway ccab00330
Organism: Chryseobacterium camelliae (Prokaryotes > Bacteria > Bacteroidota > Chryseobacterium)
Genes are placed on KEGG's reference pathway by orthology. The organism may not use every step.
Class: Metabolism > Amino acid metabolism

[Proline degradation, proline => glutamate (module M00970, complete in this genome)]
(1) L-Proline => (S)-1-Pyrroline-5-carboxylate. L-Proline + Quinone <=> (S)-1-Pyrroline-5-carboxylate + Hydroquinone (R01253, EC 1.5.5.2). Catalysed by proline dehydrogenase: PFY12_02630.
(2) (S)-1-Pyrroline-5-carboxylate <=> L-Glutamate 5-semialdehyde. L-Glutamate 5-semialdehyde <=> (S)-1-Pyrroline-5-carboxylate + H2O (R03314). Non-enzymatic.
(3) L-Glutamate 5-semialdehyde => L-Glutamate. L-Glutamate 5-semialdehyde + NADP+ + H2O <=> L-Glutamate + NADPH + H+ (R13148, EC 1.2.1.88). Catalysed by 1-pyrroline-5-carboxylate dehydrogenase: pruA (PFY12_04170).

[Polyamine biosynthesis, arginine => agmatine => putrescine => spermidine (module M00133, partly present)]
(1) L-Arginine => Agmatine. L-Arginine <=> Agmatine + CO2 (R00566, EC 4.1.1.19). Catalysed by arginine decarboxylase: PFY12_05095.
(2) Agmatine => Putrescine. Agmatine + H2O <=> Putrescine + Urea (R01157, EC 3.5.3.11). Catalysed by agmatinase: speB (PFY12_05085).
(3) New starting compound: S-Adenosyl-L-methionine => S-Adenosylmethioninamine. Reaction R00178. No gene is listed for this step.
(4) S-Adenosylmethioninamine + Putrescine => Spermidine. Reaction R01920. No gene is listed for this step.

[Further reactions]
L-Ornithine <=> L-Glutamate 5-semialdehyde. L-Ornithine + 2-Oxoglutarate <=> L-Glutamate 5-semialdehyde + L-Glutamate (R00667, EC 2.6.1.13). Catalysed by ornithine--oxo-acid transaminase: rocD (PFY12_07545).
L-Glutamate 5-semialdehyde => L-Glutamate. L-Glutamate 5-semialdehyde + NAD+ + H2O <=> L-Glutamate + NADH + H+ (R00245, EC 1.2.1.88). Catalysed by 1-pyrroline-5-carboxylate dehydrogenase: pruA.
(S)-1-Pyrroline-5-carboxylate => L-Glutamate. (S)-1-Pyrroline-5-carboxylate + NAD+ + 2 H2O <=> L-Glutamate + NADH + H+ (R00707, EC 1.2.1.88). Catalysed by 1-pyrroline-5-carboxylate dehydrogenase: pruA.
L-4-Hydroxyglutamate semialdehyde => L-erythro-4-Hydroxyglutamate. L-erythro-4-Hydroxyglutamate + NADH + H+ <=> L-4-Hydroxyglutamate semialdehyde + NAD+ + H2O (R05051, EC 1.2.1.88). Catalysed by 1-pyrroline-5-carboxylate dehydrogenase: pruA.
L-erythro-4-Hydroxyglutamate => (4R)-4-Hydroxy-2-oxoglutarate. L-erythro-4-Hydroxyglutamate + 2-Oxoglutarate <=> (4R)-4-Hydroxy-2-oxoglutarate + L-Glutamate (R05052, EC 2.6.1.1). Catalysed by aspartate aminotransferase: PFY12_01235, PFY12_06120, PFY12_02460.
L-1-Pyrroline-3-hydroxy-5-carboxylate => L-erythro-4-Hydroxyglutamate. L-1-Pyrroline-3-hydroxy-5-carboxylate + NAD+ + 2 H2O <=> L-erythro-4-Hydroxyglutamate + NADH + H+ (R04444, EC 1.2.1.88). Catalysed by 1-pyrroline-5-carboxylate dehydrogenase: pruA.
L-1-Pyrroline-3-hydroxy-5-carboxylate => L-erythro-4-Hydroxyglutamate. L-1-Pyrroline-3-hydroxy-5-carboxylate + NADP+ + 2 H2O <=> L-erythro-4-Hydroxyglutamate + NADPH + H+ (R04445, EC 1.2.1.88). Catalysed by 1-pyrroline-5-carboxylate dehydrogenase: pruA.

[Modules complete in this genome]
Proline degradation, proline => glutamate (M00970)
